One subsystem of AGORA2 Paenibacillus senegalensis JC66, a genome-scale metabolic model of Paenibacillus senegalensis JC66, version 2.01: 6 reactions and 6 genes.
Reactions are grouped by the subsystem they have in other AGORA2 strains.

1. 2,5-dioxopentanoate:NADP+ 5-oxidoreductase, EC 1.2.1.3, 1.2.1.26
   2,5-Dioxopentanoate + Water + Nicotinamide adenine dinucleotide phosphate ⇌ 2-Oxoglutarate + 2 proton + Nicotinamide adenine dinucleotide phosphate - reduced  (cytoplasm)
   Genes: PSHG_RS22030 or PSHG_RS12205

2. L-arabinitol:NADP oxidoreductase, EC 1.1.1.21
   L-arabinitol + Nicotinamide adenine dinucleotide phosphate ⇌ L-arabinose + proton + Nicotinamide adenine dinucleotide phosphate - reduced  (cytoplasm)
   Genes: PSHG_RS23065

3. 2-dehydro-3-deoxygluconokinase, EC 2.7.1.178, 2.7.1.45
   2-Dehydro-3-deoxy-D-gluconate + ATP → 2-Dehydro-3-deoxy-D-gluconate 6-phosphate + ADP + proton  (cytoplasm)
   Genes: PSHG_RS10860

4. Mannonate oxidoreductase, EC 1.1.1.57
   D-Mannonate + Nicotinamide adenine dinucleotide ⇌ D-Fructuronate + proton + Nicotinamide adenine dinucleotide - reduced  (cytoplasm)
   Genes: PSHG_RS04320

5. Rhamnulokinase, EC 2.7.1.5
   ATP + L-xylulose ⇌ ADP + proton + L-Xylulose 1-phosphate  (cytoplasm)
   Genes: PSHG_RS15020

6. UDPglucoseNAD+ oxidoreductase, EC 1.1.1.22
   Water + 2 Nicotinamide adenine dinucleotide + UDPglucose ⇌ 3 proton + 2 Nicotinamide adenine dinucleotide - reduced + UDP-D-glucuronate  (cytoplasm)

Genes: PSHG_RS22030, PSHG_RS12205, PSHG_RS23065, PSHG_RS10860, PSHG_RS04320, PSHG_RS15020

Subsystem: Pentose and glucuronate interconversions